# Npsr1
Organism: Rattus norvegicus (translated from human by orthology)
Evidence: text mining, prediction, high-throughput screens or automatic expansion of pathway diagrams; not curated as such by hand
Identifier: P0C0L6
Protein name: Neuropeptide S receptor

Text-mined or predicted regulation:
- Transcription factors without a cited paper, each regulates transcription of Npsr1: A0A8I5ZMQ8, Egr1, Esr1, Fos, Foxa1, Gata2, Gata3, Hnf4a, Tfap2c, Tp53 [PAZAR, DoRothEA confidence D]; Clock, Hes1 [ReMap, DoRothEA confidence D]